Pathway: Efferocytosis - Dasypus novemcinctus (nine-banded armadillo)
KEGG pathway dnm04148
Organism: Dasypus novemcinctus (nine-banded armadillo) (Eukaryotes > Animals > Mammals > other Eutheria)
Genes are placed on KEGG's reference pathway by orthology. The organism may not use every step.
Class: Cellular Processes > Transport and catabolism

[Interactions and regulation (reference wiring, genes placed by orthology)]
* CASP3 activates XKR9 group (XKR9, XKR6, XKR7, XKR4).
* CASP3 inhibits ATP8A1 group (ATP8A1, ATP8A2, ATP11B, ATP11C, ATP11A, 101414600 [DRS2]).
* XKR9 group binds BSG.
* XKR9 group changes state to Phosphatidylserine.
* Phosphatidylserine binds MFGE8, GAS6, PROS1, TIMD4/HAVCR1/HAVCR2, AGER and STAB1/STAB2.
* MFGE8 binds ITGAV.
* ITGAV binds ITGB3/ITGB5.
* ITGB3/ITGB5 binds PTK2.
* PTK2 phosphorylates BCAR1.
* BCAR1 binds CRK/CRKL.
* CRK/CRKL activates DOCK1 by binding.
* DOCK1 activates RAC1.
* RAC1 activates ABCA1.
* GAS6 binds MERTK, AXL and TYRO3.
* MERTK indirectly activates MAPK1/MAPK3.
* MAPK1/MAPK3 indirectly induces expression of PTGS2 and ATP2A2/ATP2A1/ATP2A3.
* PTGS2 indirectly activates Prostaglandin E2.
* Prostaglandin E2 activates PTGER2/PTGER4.
* PTGER2/PTGER4 indirectly activates CREB1.
* CREB1 induces expression of TGFB1.
* ATP2A2/ATP2A1/ATP2A3 indirectly inhibits CAMK2G group (CAMK2G, CAMK2D, CAMK2A, CAMK2B).
* CAMK2G group phosphorylates MAPK12 group (MAPK12, MAPK11, MAPK14, MAPK13).
* MAPK12 group phosphorylates MAPKAPK2.
* MAPKAPK2 changes state to ALOX5 (phosphorylation).
* AXL binds ELMO1.
* ELMO1 binds DOCK1.
* TYRO3 binds ELMO1.
* PROS1 binds MERTK and TYRO3.
* TIMD4/HAVCR1/HAVCR2 activates RAC1.
* AGER binds RAC1.
* STAB1/STAB2 binds GULP1.
* GULP1 activates RAC1.
* ATP8A1 group binds CDC50A/CDC50B/101412932 [TMEM30].
* ATP8A1 group changes state to Phosphatidylserine.
* ATP binds P2RY2/P2RY6/P2RY12.
* UTP binds P2RY2/P2RY6/P2RY12.
* Sphingosine 1-phosphate binds S1PR1/101416563 [S1PR1].
* S1PR1/101416563 [S1PR1] activates NFATC2 group (NFATC2, NFATC1, NFATC3, NFATC4).
* NFATC2 group induces expression of HIF1A/ARNT.
* HIF1A/ARNT induces expression of EPO.
* EPO binds EPOR.
* EPOR activates JAK2.
* JAK2 phosphorylates MAPK1/MAPK3.
* MAPK1/MAPK3 activates CEBPB.
* CEBPB induces expression of PPARG.
* PPARG binds RXRA.
* PPARG induces expression of MERTK, GAS6, MFGE8 and CD36.
* CX3CL1 binds CX3CR1.
* CX3CR1 indirectly induces expression of MERTK.
* THBS1 binds CD36.
* CD36 indirectly activates MAP2K1/MAP2K2.
* MAP2K1/MAP2K2 phosphorylates MAPK1/MAPK3.
* ANO6 group (ANO6, ANO3, ANO4, ANO5, ANO7, ANO9) changes state to Phosphatidylserine.
* CALR/101439276 [CALR] binds LRP1 and C1QA/C1QB/C1QC.
* C1QA/C1QB/C1QC binds LRP1 and SCARF1.
* LRP1 binds GULP1.
* SCARF1 binds GULP1.
* CD47 binds 101419820 [SIRPA_B1_G].
* 101419820 [SIRPA_B1_G] activates PTPN6, PTPN11, 101436293 [SIGLEC10] and PECAM1.
* 101436293 [SIGLEC10] activates PTPN6 and PTPN11.
* PECAM1 activates PTPN6.
* PECAM1 binds PECAM1.
* ADAM17/ADAM10/ADAM9 inhibits MERTK.
* MEGF10/MEGF11 binds C1QA/C1QB/C1QC and GULP1.
* RAB5A group (RAB5A, RAB5B, RAB5C, 101447878 [RAB5B]) binds TGFBRAP1 group (TGFBRAP1, VPS8, VPS11, VPS16, VPS18, VPS33A).
* S-Adenosyl-L-methionine activates DNMT3A/DNMT3B.
* DNMT3A/DNMT3B indirectly inhibits DUSP7 group (DUSP7, DUSP16, DUSP8, DUSP5, 101433158 [DUSP2S]).
* DUSP7 group inhibits MAPK1/MAPK3.
* NAD+ activates SIRT1.
* SIRT1 activates PBX1.
* PBX1 induces expression of IL10.
* SLC66A1 changes state to L-Arginine.
* VPS11 group (VPS11, VPS16, VPS18, VPS33A, VPS39, VPS41) binds RAB7A/RAB7B/101447902 [RAB7A].
* 101412074 [LIPA] group (101412074 [LIPA], 101413642 [LIPA], 101414920 [LIPA], 101415736 [LIPA], 101424611 [LIPA], 101441774 [LIPA], 101445787 [LIPA]) activates NR1H3/NR1H2 and PPARD/PPARG.
* NR1H3/NR1H2 induces expression of ALOX15, ABCA1 and TGFB1.
* PLA2G15 activates PPARD/PPARG.

[Genes]
* UQCRFS1 (101445631): ubiquinol-cytochrome c reductase iron-sulfur subunit [K00411; EC 7.1.1.8]
* ALOX15 (101445760): arachidonate 15-lipoxygenase [K00460; EC 1.13.11.33]
* ALOX5 (101433807): arachidonate 5-lipoxygenase isoform X3 [K00461; EC 1.13.11.34]
* 101412074: lysosomal acid lipase/cholesteryl ester hydrolase [K01052; EC 3.1.1.13]
* 101413642: lysosomal acid lipase/cholesteryl ester hydrolase [K01052; EC 3.1.1.13]
* 101414920: lysosomal acid lipase/cholesteryl ester hydrolase [K01052; EC 3.1.1.13]
* 101415736: lysosomal acid lipase/cholesteryl ester hydrolase [K01052; EC 3.1.1.13]
* 101424611: lysosomal acid lipase/cholesteryl ester hydrolase [K01052; EC 3.1.1.13]
* 101441774: lysosomal acid lipase/cholesteryl ester hydrolase [K01052; EC 3.1.1.13]
* 101445787: lysosomal acid lipase/cholesteryl ester hydrolase [K01052; EC 3.1.1.13]
* CASP1 (101418396): caspase-1 isoform X1 [K01370; EC 3.4.22.36]
* ARG1 (101424088): arginase-1 [K01476; EC 3.5.3.1]
* ARG2 (101434879): arginase-2, mitochondrial [K01476; EC 3.5.3.1]
* 101414428: ornithine decarboxylase [K01581; EC 4.1.1.17]
* 101434389: ornithine decarboxylase [K01581; EC 4.1.1.17]
* ODC1 (101434437): ornithine decarboxylase [K01581; EC 4.1.1.17]
* CASP3 (101441936): caspase-3 isoform X1 [K02187; EC 3.4.22.56]
* PANX1 (101442339): pannexin 1 [K03443]
* PROS1 (101426281): vitamin K-dependent protein S [K03908]
* C1QA (105747084): complement C1q subcomponent subunit A [K03986]
* C1QB (101437063): complement C1q subcomponent subunit B [K03987]
* C1QC (101436644): complement C1q subcomponent subunit C [K03988]
* CX3CR1 (101430910): CX3C chemokine receptor 1 [K04192]
* PTGER2 (101410978): prostaglandin E2 receptor EP2 subtype [K04259]
* PTGER4 (101445371): prostaglandin E2 receptor EP4 subtype [K04261]
* P2RY2 (101415152): P2Y purinoceptor 2 [K04269]
* P2RY6 (101415580): P2Y purinoceptor 6 [K04272]
* 101416563: sphingosine 1-phosphate receptor 1 [K04288]
* S1PR1 (101430329): sphingosine 1-phosphate receptor 1 [K04288]
* P2RY12 (101429663): P2Y purinoceptor 12 [K04298]
* MAP2K1 (101435268): dual specificity mitogen-activated protein kinase kinase 1 isoform X1 [K04368; EC 2.7.12.2]
* MAP2K2 (101420546): mitogen-activated protein kinase kinase 2 [K04369; EC 2.7.12.2]
* MAPK1 (101430570): mitogen-activated protein kinase 1 [K04371; EC 2.7.11.24]
* MAPK3 (101435742): mitogen-activated protein kinase 3 [K04371; EC 2.7.11.24]
* RAC1 (101421086): LOW QUALITY PROTEIN: ras-related C3 botulinum toxin substrate 1 [K04392]
* CASP7 (101429170): caspase-7 [K04397; EC 3.4.22.60]
* CRK (101424990): adapter molecule crk isoform X1 [K04438]
* CRKL (101434926): crk-like protein isoform X1 [K04438]
* MAPK12 (101415496): mitogen-activated protein kinase 12 isoform X2 [K04441; EC 2.7.11.24]
* MAPK11 (101416217): mitogen-activated protein kinase 11 isoform X1 [K04441; EC 2.7.11.24]
* MAPK14 (101425795): mitogen-activated protein kinase 14 isoform X1 [K04441; EC 2.7.11.24]
* MAPK13 (101426841): mitogen-activated protein kinase 13 isoform X2 [K04441; EC 2.7.11.24]
* MAPKAPK2 (101415355): MAP kinase-activated protein kinase 2 isoform X2 [K04443; EC 2.7.11.1]
* NFATC1 (101427882): LOW QUALITY PROTEIN: nuclear factor of activated T-cells, cytoplasmic 1 [K04446]
* JAK2 (101416389): tyrosine-protein kinase JAK2 [K04447; EC 2.7.10.2]
* DUSP7 (101410635): dual specificity protein phosphatase 7 [K04459; EC 3.1.3.16, 3.1.3.48]
* DUSP16 (101411685): dual specificity protein phosphatase 16 [K04459; EC 3.1.3.16, 3.1.3.48]
* DUSP8 (101433067): dual specificity protein phosphatase 8 [K04459; EC 3.1.3.16, 3.1.3.48]
* 101433158: dual specificity protein phosphatase 5 [K04459; EC 3.1.3.16, 3.1.3.48]
* DUSP5 (101444378): dual specificity protein phosphatase 5 [K04459; EC 3.1.3.16, 3.1.3.48]
* PPARD (101416677): LOW QUALITY PROTEIN: peroxisome proliferator-activated receptor delta [K04504]
* CAMK2G (101427403): calcium/calmodulin-dependent protein kinase type II subunit gamma [K04515; EC 2.7.11.17]
* CAMK2D (101438745): calcium/calmodulin-dependent protein kinase type II subunit delta isoform X4 [K04515; EC 2.7.11.17]
* CAMK2A (101442429): calcium/calmodulin-dependent protein kinase type II subunit alpha isoform X2 [K04515; EC 2.7.11.17]
* CAMK2B (101445683): LOW QUALITY PROTEIN: calcium/calmodulin-dependent protein kinase type II subunit beta [K04515; EC 2.7.11.17]
* LRP1 (101427919): prolow-density lipoprotein receptor-related protein 1 [K04550]
* SPHK1 (101424126): sphingosine kinase 1 [K04718; EC 2.7.1.91]
* SPHK2 (101446304): sphingosine kinase 2 isoform X1 [K04718; EC 2.7.1.91]
* EPOR (101428720): erythropoietin receptor [K05079]
* AXL (101433610): AXL receptor tyrosine kinase [K05115; EC 2.7.10.1]
* TYRO3 (101416889): TYRO3 protein tyrosine kinase 3 [K05116; EC 2.7.10.1]
* MERTK (101435866): c-mer proto-oncogene tyrosine kinase [K05117; EC 2.7.10.1]
* EPO (101442445): erythropoietin [K05437]
* IL10 (101417379): interleukin-10 precursor [K05443]
* GAS6 (101415486): growth arrest-specific 6 [K05464]
* CX3CL1 (101418014): fractalkine [K05508]
* ABCA1 (101417886): ATP-binding cassette sub-family A member 1 [K05641]
* PTPN6 (101435353): tyrosine-protein phosphatase non-receptor type 6 [K05697; EC 3.1.3.48]
* PTK2 (101420176): focal adhesion kinase 1 isoform X1 [K05725; EC 2.7.10.2]
* BCAR1 (101444214): breast cancer anti-estrogen resistance protein 1 isoform X1 [K05726]
* ATP2A2 (101417556): sarcoplasmic/endoplasmic reticulum calcium ATPase 2 [K05853; EC 7.2.2.10]
* ATP2A1 (101420660): sarcoplasmic/endoplasmic reticulum calcium ATPase 1 [K05853; EC 7.2.2.10]
* ATP2A3 (101441300): sarcoplasmic/endoplasmic reticulum calcium ATPase 3 [K05853; EC 7.2.2.10]
* CREB1 (101434860): cyclic AMP-responsive element-binding protein 1 [K05870]
* ADAM17 (101418734): disintegrin and metalloproteinase domain-containing protein 17 [K06059; EC 3.4.24.86]
* PLA2G15 (101426400): group XV phospholipase A2 isoform X1 [K06129; EC 3.1.1.5]
* CD36 (101447090): LOW QUALITY PROTEIN: platelet glycoprotein 4 [K06259]
* CD47 (101440582): CD47 antigen (Rh-related antigen, integrin-associated signal transducer) [K06266]
* PECAM1 (101441845): platelet endothelial cell adhesion molecule [K06471]
* ITGAV (101438715): integrin alpha-V isoform X1 [K06487]
* ITGB3 (101436471): integrin beta-3 [K06493]
* BSG (101447888): basigin [K06535]
* 101419820: LOW QUALITY PROTEIN: signal-regulatory protein beta-1-like [K06551]
* ITGB5 (101413834): LOW QUALITY PROTEIN: integrin beta-5 [K06588]
* ADAM10 (101417950): disintegrin and metalloproteinase domain-containing protein 10 [K06704; EC 3.4.24.81]
* 101436293: sialic acid binding Ig-like lectin 10 [K06749]
* ADAM9 (101417459): disintegrin and metalloproteinase domain-containing protein 9 [K06834; EC 3.4.24.-]
* PTPN11 (101435063): tyrosine-protein phosphatase non-receptor type 11 isoform X2 [K07293; EC 3.1.3.48]
* SLC2A1 (101411329): solute carrier family 2, facilitated glucose transporter member 1 [K07299]
* RAB14 (101421755): ras-related protein Rab-14 [K07881]
* RAB5A (101424456): ras-related protein Rab-5A [K07887]
* RAB5B (101415602): ras-related protein Rab-5B [K07888]
* 101447878: LOW QUALITY PROTEIN: ras-related protein Rab-5B [K07888]
* RAB5C (101440834): ras-related protein Rab-5C [K07889]
* RAB7A (101439272): ras-related protein Rab-7a [K07897; EC 3.6.5.2]
* 101447902: Ras-related protein Rab-7A [K07897; EC 3.6.5.2]
* RAB7B (101428677): ras-related protein Rab-7b [K07898]
* RAB17 (101431154): ras-related protein Rab-17 [K07909]
* CALR (101426244): calreticulin [K08057]
* 101439276: calreticulin [K08057]
* SLC16A1 (101429609): MFS transporter, MCT family, solute carrier family 16 (monocarboxylic acid transporters), member 1 [K08179]
* HIF1A (101443806): hypoxia-inducible factor 1-alpha isoform X1 [K08268]
* GPR132 (101434071): G protein-coupled receptor 132 [K08426]
* RXRA (101411907): retinoic acid receptor RXR-alpha isoform X2 [K08524]
* PPARG (101418117): peroxisome proliferator-activated receptor gamma isoform X1 [K08530]
* NR1H2 (101412013): oxysterols receptor LXR-beta isoform X2 [K08535]
* NR1H3 (101426093): oxysterols receptor LXR-alpha isoform X1 [K08536]
* CPT1A (101420863): carnitine O-palmitoyltransferase 1, liver isoform [K08765; EC 2.3.1.21]
* ARNT (101428022): aryl hydrocarbon receptor nuclear translocator [K09097]
* PBX1 (101425861): pre-B-cell leukemia transcription factor 1 isoform X1 [K09355]
* CEBPB (101436605): CCAAT/enhancer-binding protein beta [K10048]
* 101426258: LOW QUALITY PROTEIN: cholesterol 25-hydroxylase-like [K10223; EC 1.14.99.38]
* SIRT1 (101424120): LOW QUALITY PROTEIN: NAD-dependent protein deacetylase sirtuin-1 [K11411; EC 2.3.1.286]
* PTGS2 (101438934): prostaglandin G/H synthase 2 [K11987; EC 1.14.99.1]
* ELMO1 (101419741): engulfment and cell motility protein 1 [K12366]
* SGK1 (101434507): serum/glucocorticoid-regulated kinase 1 [K13302; EC 2.7.11.1]
* TGFB1 (101437737): transforming growth factor beta-1 [K13375]
* DOCK1 (101412224): dedicator of cytokinesis protein 1 [K13708]
* 101414600: phospholipid-transporting ATPase [K14802; EC 7.6.2.1]
* ATP8A1 (101440344): phospholipid-transporting ATPase [K14802; EC 7.6.2.1]
* ATP8A2 (101445555): phospholipid-transporting ATPase [K14802; EC 7.6.2.1]
* PLA2G6 (101411507): LOW QUALITY PROTEIN: 85/88 kDa calcium-independent phospholipase A2 [K16343; EC 3.1.1.4]
* THBS1 (101424204): thrombospondin-1 [K16857]
* MFGE8 (101423260): lactadherin [K17253]
* NFATC2 (101417008): nuclear factor of activated T-cells, cytoplasmic 2 isoform X1 [K17332]
* NFATC3 (101424450): nuclear factor of activated T-cells, cytoplasmic 3 isoform X2 [K17333]
* NFATC4 (101421842): nuclear factor of activated T-cells, cytoplasmic 4 [K17334]
* DNMT3A (101413584): DNA (cytosine-5)-methyltransferase 3A isoform X2 [K17398; EC 2.1.1.37]
* DNMT3B (101442641): DNA (cytosine-5)-methyltransferase 3B isoform X2 [K17398; EC 2.1.1.37]
* STAB2 (101411040): stabilin-2 [K19013]
* STAB1 (101413660): stabilin-1 [K19020]
* ANO5 (101422629): LOW QUALITY PROTEIN: anoctamin-5 [K19480]
* ANO3 (101432810): anoctamin-3 [K19498]
* ANO4 (101436104): anoctamin-4 [K19499]
* ANO6 (101443848): anoctamin-6 isoform X2 [K19500]
* ANO7 (101414012): anoctamin-7 [K19501]
* ANO9 (101424452): LOW QUALITY PROTEIN: anoctamin-9 [K19503]
* CPT1B (101441395): carnitine O-palmitoyltransferase 1, muscle isoform [K19523; EC 2.3.1.21]
* CPT1C (101423981): carnitine O-palmitoyltransferase 1, brain isoform [K19524; EC 2.3.1.21]
* AGER (101438376): advanced glycosylation end product-specific receptor [K19722]
* TGFBRAP1 (101433255): transforming growth factor-beta receptor-associated protein 1 [K20177]
* VPS8 (101431510): vacuolar protein sorting-associated protein 8 homolog [K20178]
* VPS11 (101438396): vacuolar protein sorting-associated protein 11 homolog [K20179]
* VPS16 (101431903): vacuolar protein sorting-associated protein 16 homolog [K20180]
* VPS18 (101428345): vacuolar protein sorting-associated protein 18 homolog [K20181]
* VPS33A (101422679): vacuolar protein sorting-associated protein 33A [K20182]
* VPS39 (101429238): vam6/Vps39-like protein [K20183]
* VPS41 (101411926): vacuolar protein sorting-associated protein 41 homolog [K20184]
* HAVCR1 (101420871): hepatitis A virus cellular receptor 1 [K20413]
* HAVCR2 (101441839): hepatitis A virus cellular receptor 2 [K20414]
* GULP1 (101441173): PTB domain-containing engulfment adapter protein 1 isoform X2 [K23285]
* SLC66A1 (101435428): solute carrier family 66 (lysosomal lysine-arginine transporter), member 1 [K23678]
* MEGF10 (101415460): multiple epidermal growth factor-like domains protein 10 [K24068]
* MEGF11 (101442709): multiple epidermal growth factor-like domains protein 11 [K24068]
* SCARF1 (101419125): scavenger receptor class F member 1 [K24318]
* XKR6 (101426435): XK-related protein 4/6/7 [K26811]
* XKR7 (101434324): XK-related protein 4/6/7 [K26811]
* XKR4 (101435237): XK-related protein 4/6/7 [K26811]
* XKR9 (101413691): XK-related protein 9 [K26814]
* ATP11B (101415274): phospholipid-transporting ATPase [K26934; EC 7.6.2.1]
* ATP11C (101419117): phospholipid-transporting ATPase [K26934; EC 7.6.2.1]
* ATP11A (101436774): phospholipid-transporting ATPase [K26934; EC 7.6.2.1]
* 101412932: cell cycle control protein 50 [K26935]
* CDC50A (101414098): cell cycle control protein 50 [K26935]
* CDC50B (101438807): cell cycle control protein 50 [K26935]
* TIMD4 (101420134): T-cell immunoglobulin and mucin domain-containing protein 4 [K26936]
